# Protein modification > phosphorylation > TKL protein kinase superfamily > LRR-XIII protein kinase families > protein kinase (LRR-XIIIa)

Organism: Digitaria exilis
Source: MapMan bin assignment (PLAZA 5.0)

Genes assigned to this bin (2):
- Dexi5B01G0000060
- Dexi5A01G0000070

Identifier: 18.4.1.13.1
Parent bin: Protein modification > phosphorylation > TKL protein kinase superfamily > LRR-XIII protein kinase families
